# Amino acid metabolism > biosynthesis > aspartate family > aspartate-derived amino acids > lysine > hydroxy-tetrahydrodihydrodipicolinate synthase

Organism: Pisum sativum
Source: MapMan bin assignment (PLAZA 5.0)

Genes assigned to this bin (4):
- Psat3g114440
- Psat4g149440
- Psat4g149480
- Psat4g149520

Identifier: 4.1.2.2.3.1
Parent bin: Amino acid metabolism > biosynthesis > aspartate family > aspartate-derived amino acids > lysine
